Cell cycle organisation > cell cycle control > cyclin-dependent regulation > cyclin activities > cyclin (CYL1)
Erigeron canadensis, MapMan bin assignment (PLAZA 5.0)

Identifier: 13.1.1.1.10
Parent bin: Cell cycle organisation > cell cycle control > cyclin-dependent regulation > cyclin activities

Genes assigned to this bin (2):
- ECA232G0198
- ECA248G0229
